Lipid metabolism > glycerolipid biosynthesis > phosphatidylcholine > choline homeostasis > choline kinase
Oropetium thomaeum, MapMan bin assignment (PLAZA 5.0)

Identifier: 5.2.5.5.2
Parent bin: Lipid metabolism > glycerolipid biosynthesis > phosphatidylcholine > choline homeostasis

Genes assigned to this bin (3):
- Ot_Chr5_g03669
- Ot_Chr3_g26321
- Ot_Chr3_g07321
